Pathway: RNA degradation - Actinidia eriantha (wild kiwifruit)
KEGG pathway aew03018
Organism: Actinidia eriantha (wild kiwifruit) (Eukaryotes > Plants > Eudicots > Actinidiaceae)
Genes are placed on KEGG's reference pathway by orthology. The organism may not use every step.
Class: Genetic Information Processing > Folding, sorting and degradation

Interactions and regulation (reference wiring, genes placed by orthology)
Key: -> activation, -| inhibition, => induced expression, =| repressed expression, --- binding, -+- dissociation, ..> indirect effect, -/- lost interaction, ... state change.
130755275 [PABPC] group (130755275 [PABPC], 130758939 [PABPC], 130774137 [PABPC], 130776100 [PABPC], 130776750 [PABPC], 130779820 [PABPC], 130781977 [PABPC], 130783011 [PABPC], 130786669 [PABPC], 130788031 [PABPC], 130788250 [PABPC], 130794254 [PABPC], 130795115 [PABPC]) -> 130767169 [CNOT7_8]/130781015 [CNOT7_8]/130795754 [CNOT7_8]

Genes
PFK2 (130753745): LOW QUALITY PROTEIN: ATP-dependent 6-phosphofructokinase 2 [K00850; EC 2.7.1.11]
130765835: ATP-dependent 6-phosphofructokinase 3-like isoform X1 [K00850; EC 2.7.1.11]
130767083: ATP-dependent 6-phosphofructokinase 3-like [K00850; EC 2.7.1.11]
PFK4 (130769375): ATP-dependent 6-phosphofructokinase 4, chloroplastic isoform X1 [K00850; EC 2.7.1.11]
130778191: ATP-dependent 6-phosphofructokinase 5, chloroplastic-like isoform X1 [K00850; EC 2.7.1.11]
130781294: ATP-dependent 6-phosphofructokinase 5, chloroplastic-like [K00850; EC 2.7.1.11]
130784367: ATP-dependent 6-phosphofructokinase 5, chloroplastic-like [K00850; EC 2.7.1.11]
130785212: ATP-dependent 6-phosphofructokinase 3-like isoform X1 [K00850; EC 2.7.1.11]
130788282: ATP-dependent 6-phosphofructokinase 6-like [K00850; EC 2.7.1.11]
130754148: LOW QUALITY PROTEIN: polyribonucleotide nucleotidyltransferase 2, mitochondrial [K00962; EC 2.7.7.8]
130756501: probable polyribonucleotide nucleotidyltransferase 1, chloroplastic isoform X1 [K00962; EC 2.7.7.8]
RIF10 (130790080): probable polyribonucleotide nucleotidyltransferase 1, chloroplastic isoform X1 [K00962; EC 2.7.7.8]
AHG2 (130752107): poly(A)-specific ribonuclease PARN isoform X1 [K01148; EC 3.1.13.4]
130769882: poly(A)-specific ribonuclease PARN-like [K01148; EC 3.1.13.4]
LOH1 (130770866): uncharacterized CRM domain-containing protein At3g25440, chloroplastic isoform X1 [K01148; EC 3.1.13.4]
130750518: enolase 1 [K01689; EC 4.2.1.11]
130760727: enolase 1-like [K01689; EC 4.2.1.11]
130768899: enolase [K01689; EC 4.2.1.11]
ENOC (130795371): cytosolic enolase 3 [K01689; EC 4.2.1.11]
ENO1 (130796266): enolase 1, chloroplastic [K01689; EC 4.2.1.11]
130751843: uncharacterized protein LOC130751843 [K03514; EC 2.7.7.19]
130770070: uncharacterized protein LOC130770070 isoform X1 [K03654; EC 5.6.2.4]
RRP4 (130773434): exosome complex component RRP4 homolog [K03679]
130755805: LOW QUALITY PROTEIN: heat shock 70 kDa protein, mitochondrial-like [K04043]
130780091: heat shock 70 kDa protein, mitochondrial [K04043]
130759781: chaperonin CPN60-2, mitochondrial-like [K04077; EC 5.6.1.7]
130761722: ruBisCO large subunit-binding protein subunit beta, chloroplastic [K04077; EC 5.6.1.7]
130765291: chaperonin 60 subunit beta 4, chloroplastic-like [K04077; EC 5.6.1.7]
130767781: chaperonin CPN60-2, mitochondrial-like [K04077; EC 5.6.1.7]
130769858: chaperonin CPN60-2, mitochondrial [K04077; EC 5.6.1.7]
130764686: exosome complex component CSL4 [K07573]
130762695: uncharacterized protein LOC130762695 [K10643; EC 2.3.2.27]
130764511: uncharacterized protein LOC130764511 isoform X1 [K10643; EC 2.3.2.27]
130770392: uncharacterized protein LOC130770392 [K10643; EC 2.3.2.27]
130772318: uncharacterized protein LOC130772318 isoform X1 [K10643; EC 2.3.2.27]
130791160: uncharacterized protein LOC130791160 isoform X1 [K10643; EC 2.3.2.27]
130767169: probable CCR4-associated factor 1 homolog 11 [K12581]
130781015: probable CCR4-associated factor 1 homolog 11 [K12581]
130795754: probable CCR4-associated factor 1 homolog 11 [K12581]
130752169: exosome complex component RRP42 [K12589]
130757627: exosome complex component RRP46 [K12590]
MTR4 (130754316): DExH-box ATP-dependent RNA helicase DExH9 [K12598; EC 5.6.2.6]
HEN2 (130782071): DExH-box ATP-dependent RNA helicase DExH10 [K12598; EC 5.6.2.6]
130794460: DExH-box ATP-dependent RNA helicase DExH11 [K12599; EC 5.6.2.6]
130758109: superkiller protein 3 [K12600]
130782773: WD repeat-containing protein VIP3 [K12602]
130766328: carbon catabolite repressor protein 4 homolog 4 isoform X1 [K12603; EC 3.1.13.4]
130772523: carbon catabolite repressor protein 4 homolog 1-like [K12603; EC 3.1.13.4]
130774942: carbon catabolite repressor protein 4 homolog 1-like [K12603; EC 3.1.13.4]
130781303: carbon catabolite repressor protein 4 homolog 1-like [K12603; EC 3.1.13.4]
130784521: carbon catabolite repressor protein 4 homolog 1-like [K12603; EC 3.1.13.4]
130767670: probable NOT transcription complex subunit VIP2 isoform X1 [K12605]
130791345: LOW QUALITY PROTEIN: uncharacterized protein LOC130791345 [K12607]
130764281: mRNA-decapping enzyme subunit 2-like [K12613; EC 3.6.1.62]
130771929: mRNA-decapping enzyme subunit 2-like [K12613; EC 3.6.1.62]
130781368: DEAD-box ATP-dependent RNA helicase 8-like [K12614; EC 5.6.2.7]
130782458: DEAD-box ATP-dependent RNA helicase 8-like [K12614; EC 5.6.2.7]
130783804: DEAD-box ATP-dependent RNA helicase 8-like [K12614; EC 5.6.2.7]
130793573: DEAD-box ATP-dependent RNA helicase 8 [K12614; EC 5.6.2.7]
130762278: enhancer of mRNA-decapping protein 4-like isoform X1 [K12616]
130753316: protein PAT1 homolog 1-like [K12617]
130771967: LOW QUALITY PROTEIN: protein PAT1 homolog [K12617]
130780807: protein PAT1 homolog 1-like [K12617]
130759255: 5'-3' exoribonuclease 2 [K12619; EC 3.1.13.-]
130776062: 5'-3' exoribonuclease 2 [K12619; EC 3.1.13.-]
130777287: sm-like protein LSM3B [K12622]
130751736: probable U6 snRNA-associated Sm-like protein LSm4 [K12623]
130761785: probable U6 snRNA-associated Sm-like protein LSm4 [K12623]
130792098: probable U6 snRNA-associated Sm-like protein LSm4 [K12623]
130796464: sm-like protein LSM36B [K12625]
130777829: sm-like protein LSM8 [K12627]
130784743: sm-like protein LSM8 [K12627]
130755275: polyadenylate-binding protein [K13126]
130758939: polyadenylate-binding protein [K13126]
130774137: polyadenylate-binding protein [K13126]
130776100: polyadenylate-binding protein [K13126]
130776750: polyadenylate-binding protein [K13126]
130779820: polyadenylate-binding protein [K13126]
130781977: polyadenylate-binding protein [K13126]
130783011: polyadenylate-binding protein [K13126]
130786669: polyadenylate-binding protein [K13126]
130788031: polyadenylate-binding protein [K13126]
130788250: polyadenylate-binding protein [K13126]
130794254: polyadenylate-binding protein [K13126]
130795115: polyadenylate-binding protein [K13126]
130758531: DExH-box ATP-dependent RNA helicase DExH6-like [K14442; EC 5.6.2.6]
130767932: DExH-box ATP-dependent RNA helicase DExH3 [K14442; EC 5.6.2.6]
ABO6 (130777497): DExH-box ATP-dependent RNA helicase DExH3 isoform X1 [K14442; EC 5.6.2.6]
130789607: DExH-box ATP-dependent RNA helicase DExH1 isoform X1 [K14442; EC 5.6.2.6]
